Fatty Acid Metabolism in Myxococcus stipitatus DSM 14675
Subsystem of EMBL GEMs Myxococcus stipitatus DSM 14675, a genome-scale metabolic model of Myxococcus stipitatus DSM 14675. It holds 4 reactions and 1 gene.
The model file names no subsystems; reactions are grouped by the subsystem or pathway that their identifiers have in BiGG, VMH, KEGG or MetaCyc, so a group may be only a fragment of its pathway.

- H+ + NADPH + O2 + Palmitoyl-CoA (n-C16:0CoA) => 2 H2O + Hexadecenoyl-CoA (n-C16:1CoA) + NADP+ in the cytosol. Palmitoyl CoA desaturase  n C160CoA   n C161CoA (EC 1.14.19.1), encoded by WP_015350094.1.
- H2O + Phosphatidylethanolamine (dihexadecanoyl, n-C16:0) => 2-Acyl-sn-glycero-3-phosphoethanolamine (n-C16:0) + H+ + Hexadecanoate (n-C16:0) in the cytosol. PLIPA1E160 (EC 3.1.1.32), no gene assigned.
- H2O + Phosphatidylethanolamine (dioctadecanoyl, n-C18:0) => 2-Acyl-sn-glycero-3-phosphoethanolamine (n-C18:0) + H+ + Octadecanoate (n-C18:0) in the cytosol. PLIPA1E180 (EC 3.1.1.32), no gene assigned.
- 3 H+ + Malonyl-CoA + 2 NADPH + Octadecanoate (n-C18:0) => CO2 + CoA + H2O + 2 NADP+ + Arachidic acid in the cytosol. FAS200, no gene assigned.